Purine nucleoside salvage in Streptomyces harbinensis

Class: Purine metabolism. Proteins placed by automatic annotation (unreviewed entries).

Member: purine-nucleoside phosphorylase (EC 2.4.2.1). Genes: SAMN05444716_107159 (A0A1I6V7U1)
  a purine D-ribonucleoside + phosphate = a purine nucleobase + alpha-D-ribose 1-phosphate [RHEA:19805]
Member: purine-nucleoside phosphorylase (EC 2.4.2.1). Genes: SAMN05444716_10519 (A0A1I6TWE4)
  a purine 2'-deoxy-D-ribonucleoside + phosphate = a purine nucleobase + 2-deoxy-alpha-D-ribose 1-phosphate [RHEA:36431]
